Iron-sulfur cluster biosynthesis in Botrytis paeoniae

Class: Cofactor biosynthesis. Proteins placed by automatic annotation (unreviewed entries).

Other members. Genes: BPAE_0041g00030 (A0A4Z1FRP4)
